Organism: Glycine max
Source: MapMan bin assignment (MapMan store resource 533)

Genes assigned to this bin (2):
- glyma.01g006600
- LOC100818467 (serine/threonine-protein kinase VPS15)

MapMan bin: Protein homeostasis > autophagy > nucleation complexes > regulatory kinase component VPS15
Identifier: 19.3.2.4
Parent bin: Protein homeostasis > autophagy > nucleation complexes
